Organism: Rehaibacterium terrae. Proteins placed by automatic annotation (unreviewed entries).

Member: thymidylate synthase (EC 2.1.1.45). Genes: thyA (HNQ58_002414, A0A7W7Y1P5)
  dUMP + (6R)-5,10-methylene-5,6,7,8-tetrahydrofolate = 7,8-dihydrofolate + dTMP [RHEA:12104]

Pathway: dTTP biosynthesis (pyrimidine metabolism) in Rehaibacterium terrae.
